Complement and coagulation cascades - Muntiacus reevesi (Reeves' muntjac)
KEGG pathway mree04610
Organism: Muntiacus reevesi (Reeves' muntjac) (Eukaryotes > Animals > Mammals > Artiodactyla)
The steps and any description are KEGG's general ones. This genome's genes are matched to them by orthology.
Class: Organismal Systems > Immune system

Interactions and regulation (reference wiring, genes placed by orthology)
* Key: -> activation, -| inhibition, => induced expression, =| repressed expression, --- binding, -+- dissociation, ..> indirect effect, -/- lost interaction, ... state change.
* F7 -> Coagulation factor VIIa
* C3 -> Complement C3(H2O)
* the complex of Complement C3(H2O) + CFD -> Complement C3(H2O)/Complement factor Bb
* Complement C3(H2O)/Complement factor Bb -> C3
* C3 -> Complement component 3b
* SERPINC1/SERPINA5 -| Coagulation factor IXa
* the complex of Coagulation factor IXa + Coagulation factor VIIIa -> F10
* F10 -> Coagulation factor Xa
* the complex of VWF + F8 -> Coagulation factor VIIIa
* SERPINC1/SERPING1 -| Coagulation factor XIa; Coagulation factor XIIa; Plasma kallikrein
* Coagulation factor XIIa -> 136176608 [F11]; 136176545 [KLKB1]
* 136176608 [F11] -> Coagulation factor XIa
* Coagulation factor XIa -> F9
* F9 -> Coagulation factor IXa
* 136176545 [KLKB1] -> Plasma kallikrein
* Plasma kallikrein -> F12; KNG1; PLG
* F12 -> Coagulation factor XIIa
* KNG1 -> Bradykinin
* Bradykinin -> BDKRB1/BDKRB2
* PLG -> Plasmin
* Plasmin -> C3; C5
* C3 -> C3a anaphylatoxin
* C3a anaphylatoxin -> C3AR1
* C5 -> Complement component 5b; C5a anaphylatoxin
* C5a anaphylatoxin -> C5AR1
* SERPING1 -| C1QA group (C1QA, C1QB, C1QC, C1R, C1S); the complex of MBL2/136158135 [MBL] + MASP1/MASP2
* C1QA group -> 136151189 [C4]/136151699 [C4]/136151700 [C4]; C2
* 136151189 [C4]/136151699 [C4]/136151700 [C4] -> Complement component 4b/Complement component 2a
* Complement component 4b/Complement component 2a -> C3
* C2 -> Complement component 4b/Complement component 2a
* the complex of MBL2/136158135 [MBL] + MASP1/MASP2 -> 136151189 [C4]/136151699 [C4]/136151700 [C4]; C2
* CFD -> the complex of Complement C3(H2O) + CFB
* TFPI -| Coagulation factor VIIa; Coagulation factor Xa
* the complex of F3 + Coagulation factor VIIa -> F10
* the complex of Coagulation factor Xa + Coagulation factor Va -> F2
* F2 -> Thrombin
* Thrombin -> FGA/FGB/FGG; F13A1/F13B; F2R; F2RL2/F2RL3; CPB2; C3; C5
* F13A1/F13B -> Coagulation factor XIIIa
* CPB2 -| Plasmin
* FGA/FGB/FGG -> Fibrin
* F5 -> Coagulation factor Va
* SERPINA5 -| APC
* APC -| SERPINE1/SERPINA5/SERPINE2
* APC -> F2R
* SERPINE1/SERPINA5/SERPINE2 -| PLAT; PLAU
* PLAU -> PLG; PLAUR
* PLAT -> PLG
* the complex of Complement component 3b + CFD -> Complement component 3b/Complement factor Bb
* Complement component 3b/Complement factor Bb -> C3
* CFD -> the complex of Complement component 3b + CFB
* 136169483 [CFHR5] -| CFH/136169338 [CFH]/136169339 [CFH]
* SERPINC1/SERPINA5 -| Coagulation factor Xa
* the complex of Thrombin + THBD + PROCR -> PROC
* PROC -> APC
* the complex of APC + PROS1 -| Coagulation factor Va; Coagulation factor VIIIa
* A2M -| PLAU
* SERPINA1/SERPING1 -| PLAU
* the complex of 136168621 [CD46] group (136168621 [CD46], 136168622 [CD46], 136169421 [CD46], 136169482 [CD46]) + CFI -> Complement component 4b
* Complement component 4b/Complement component 2a/Complement component 3b -> C5
* Complement component 3b/Complement factor Bb -> C5
* the complex of CFI + CFH group (CFH, 136169338 [CFH], 136169339 [CFH], 136168621 [CD46], 136168622 [CD46], 136169421 [CD46], 136169482 [CD46]) -> Complement component 3b
* Complement component 3b -> VSIG4
* SERPINC1 group (SERPINC1, SERPINA5, SERPIND1, SERPINE2) -| Thrombin
* A2M -| Thrombin
* A2M -| Plasmin
* SERPINA1/SERPINE2/SERPING1 -| Plasmin
* CD59 -| Complement component 5b
* CFI -> Complement iC3b
* Complement iC3b -> VSIG4; CR2; ITGAM/ITGB2; ITGAX/ITGB2
* Complement component 3d -> CR2
* CLU -| Complement component 5b
* VTN -| the complex of C6 group (C6, C7, C8A, C8B, C8G, C9) + Complement component 5b

Genes
* CPB2 (136144530): carboxypeptidase B2 [K01300; EC 3.4.17.20]
* F2 (136175118): (RefSeq) prothrombin [K01313; EC 3.4.21.5]
* F10 (136144068): coagulation factor X [K01314; EC 3.4.21.6]
* PLG (136165087): (RefSeq) plasminogen isoform X1 [K01315; EC 3.4.21.7]
* F7 (136144208): coagulation factor VII [K01320; EC 3.4.21.21]
* F9 (136153781): coagulation factor IX (Christmas factor) [K01321; EC 3.4.21.22]
* 136176608: coagulation factor XI [K01323; EC 3.4.21.27]
* 136176545: plasma kallikrein [K01324; EC 3.4.21.34]
* F12 (136167253): coagulation factor XII (Hageman factor) [K01328; EC 3.4.21.38]
* C1R (136172616): complement component 1, r subcomponent [K01330; EC 3.4.21.41]
* C1S (136172627): complement component 1, s subcomponent [K01331; EC 3.4.21.42]
* C2 (136151285): complement component 2 [K01332; EC 3.4.21.43]
* CFI (136147936): (RefSeq) complement factor I [K01333; EC 3.4.21.45]
* CFD (136167703): complement factor D [K01334; EC 3.4.21.46]
* CFB (136151284): complement factor B [K01335; EC 3.4.21.47]
* PLAT (136176442): tissue plasminogen activator [K01343; EC 3.4.21.68]
* PROC (136163524): protein C (activated) [K01344; EC 3.4.21.69]
* PLAU (136158119): urokinase plasminogen activator [K01348; EC 3.4.21.73]
* KNG1 (136173739): (RefSeq) kininogen-1 isoform X1 [K03898]
* F8 (136153296): coagulation factor VIII [K03899]
* VWF (136173137): (RefSeq) von Willebrand factor [K03900]
* F3 (136148717): (RefSeq) tissue factor [K03901]
* F5 (136169013): coagulation factor V (labile factor) [K03902]
* FGA (136145983): (RefSeq) fibrinogen alpha chain [K03903]
* FGB (136145711): (RefSeq) fibrinogen beta chain [K03904]
* FGG (136145897): (RefSeq) fibrinogen gamma chain isoform X1 [K03905]
* F13B (136169508): coagulation factor XIII B polypeptide [K03906]
* THBD (136159288): thrombomodulin [K03907]
* PROS1 (136152301): protein S [K03908]
* TFPI (136165456): tissue factor pathway inhibitor [K03909]
* A2M (136172329): (RefSeq) alpha-2-macroglobulin isoform X1 [K03910]
* SERPINC1 (136168516): (RefSeq) antithrombin-III isoform X1 [K03911]
* SERPIND1 (136145697): (RefSeq) heparin cofactor 2 [K03912]
* SERPINA5 (136147175): protein C inhibitor [K03913]
* F2R (136172204): coagulation factor II (thrombin) receptor [K03914]
* BDKRB1 (136146907): bradykinin receptor B1 [K03915]
* BDKRB2 (136146908): bradykinin receptor B2 [K03916]
* F13A1 (136151656): coagulation factor XIII A1 polypeptide [K03917; EC 2.3.2.13]
* SERPINE1 (136160793): (RefSeq) plasminogen activator inhibitor 1 [K03982]
* SERPINA1 (136147283): (RefSeq) alpha-1-antitrypsin [K03984]
* PLAUR (136161414): (RefSeq) urokinase plasminogen activator surface receptor [K03985]
* C1QA (136163077): complement C1q subcomponent subunit A [K03986]
* C1QB (136163079): complement C1q subcomponent subunit B [K03987]
* C1QC (136164688): complement C1q subcomponent subunit C [K03988]
* 136151189: LOW QUALITY PROTEIN: complement C4-A-like [K03989]
* 136151699: complement C4-like [K03989]
* 136151700: complement C4 isoform X1 [K03989]
* C3 (136155799): (RefSeq) complement C3 [K03990]
* 136158135: mannose-binding lectin [K03991]
* MBL2 (136158202): mannose-binding lectin [K03991]
* MASP1 (136173056): mannan-binding lectin serine protease 1 [K03992; EC 3.4.21.-]
* MASP2 (136168382): mannan-binding lectin serine protease 2 [K03993; EC 3.4.21.104]
* C5 (136176665): complement component 5 [K03994]
* C6 (136146606): complement component 6 [K03995]
* C7 (136146359): complement component 7 [K03996]
* C8A (136164154): complement component 8 subunit alpha [K03997]
* C8B (136164146): complement component 8 subunit beta [K03998]
* C8G (136163059): complement component 8 subunit gamma [K03999]
* C9 (136146653): complement component 9 [K04000]
* SERPING1 (136174349): (RefSeq) plasma protease C1 inhibitor [K04001]
* 136169338: LOW QUALITY PROTEIN: complement factor H-like [K04004]
* 136169339: complement factor H-like [K04004]
* CFH (136169973): (RefSeq) complement factor H [K04004]
* CD55 (136169970): (RefSeq) complement decay-accelerating factor isoform X1 [K04006]
* 136168621: membrane cofactor protein-like isoform X1 [K04007]
* 136168622: membrane cofactor protein-like isoform X1 [K04007]
* 136169421: membrane cofactor protein-like [K04007]
* 136169482: membrane cofactor protein-like [K04007]
* CD59 (136175204): (RefSeq) CD59 glycoprotein [K04008]
* C3AR1 (136160000): C3a anaphylatoxin chemotactic receptor [K04009]
* C5AR1 (136161491): C5a anaphylatoxin chemotactic receptor 1 [K04010]
* CR2 (136169967): complement receptor type 2 [K04012]
* F2RL2 (136171805): coagulation factor II (thrombin) receptor-like 2 [K04235]
* F2RL3 (136165441): coagulation factor II (thrombin) receptor-like 3 [K04236]
* VTN (136150088): (RefSeq) vitronectin [K06251]
* ITGAM (136160705): (RefSeq) integrin alpha-M [K06461]
* ITGAX (136158550): integrin alpha X [K06462]
* ITGB2 (136173078): (RefSeq) integrin beta-2 [K06464]
* PROCR (136157986): protein C receptor, endothelial (EPCR) [K06557]
* SERPINE2 (136164870): glia-derived nexin [K16643]
* CLU (136148275): (RefSeq) clusterin [K17252]
* VSIG4 (136153563): V-set and immunoglobulin domain-containing protein 4 [K19822]
* 136169483: complement factor H-related protein 5 [K23817]
* ADTRP (136151469): androgen-dependent TFPI-regulating protein [K29010]
